Glycerophospholipid metabolism in Fusobacterium polymorphum

Class: Membrane lipid metabolism. Proteins placed by automatic annotation (unreviewed entries).

Member: glycerol-3-phosphate dehydrogenase [NAD(P)(+)] (EC 1.1.1.94); glycerol-3-phosphate dehydrogenase (NAD(+)) (EC 1.1.1.8). Genes: gpsA (CBG50_05015, A0A1Z3CH28)
  sn-glycerol 3-phosphate + NAD(+) = dihydroxyacetone phosphate + NADH + H(+) [RHEA:11092]
  sn-glycerol 3-phosphate + NADP(+) = dihydroxyacetone phosphate + NADPH + H(+) [RHEA:11096]
